Photobacterium_phosphoreum_S22_bc18__testmultiplegenomes.RAST.fbamodel (TheMEMOLab/SalmonMicrobialGenomeAtlas_SMGA): superpathway of chorismate metabolism
Organism: Photobacterium phosphoreum
5 reactions and 4 genes.
The model file names no subsystems; reactions are grouped by the subsystem or pathway that their identifiers have in BiGG, VMH, KEGG or MetaCyc, so a group may be only a fragment of its pathway.

- 1-4-Dihydroxy-2-naphthoate + Farnesylfarnesylgeraniol → CO2 + PPi + 2-Demethylmenaquinol 8 in the cytosol_0. 1,4-dihydroxy-2-naphthoate octaprenyltransferase (EC 2.5.1.74), encoded by Photobacterium_phosphoreum_S22_bc18__testmultiplegenomes.RAST.CDS.2396.
- S-Adenosyl-L-methionine + 2-Demethylmenaquinol 8 ⇌ S-Adenosyl-homocysteine + H+ + Menaquinol 8 in the cytosol_0. S-adenosylmethione:2-demthylmenaquinole methyltransferase (menaquinone 8) (EC 2.1.1.163), encoded by Photobacterium_phosphoreum_S22_bc18__testmultiplegenomes.RAST.CDS.2656.
- S-Adenosyl-L-methionine + 2-Octaprenyl-3-methyl-5-hydroxy-6-methoxy-1,4-benzoquinol ⇌ S-Adenosyl-homocysteine + H+ + Ubiquinol-8 in the cytosol_0. 5 demethylubiquinone 8 methyltransferase (EC 2.1.1.64), encoded by Photobacterium_phosphoreum_S22_bc18__testmultiplegenomes.RAST.CDS.575.
- S-Adenosyl-L-methionine + 2-Octaprenyl-6-methoxy-1,4-benzoquinol ⇌ S-Adenosyl-homocysteine + H+ + 2-Octaprenyl3-methyl-6-methoxy- 1,4-benzoquinol in the cytosol_0. 2-Octaprenyl-6-methoxy-benzoquinol methylase (EC 2.1.1.201), encoded by Photobacterium_phosphoreum_S22_bc18__testmultiplegenomes.RAST.CDS.2656.
- H2O + GTP → Formate + H+ + 7,8-Dihydroneopterin 3'-triphosphate in the cytosol_0. GTP 7,8-8,9-dihydrolase (EC 3.5.4.16), encoded by Photobacterium_phosphoreum_S22_bc18__testmultiplegenomes.RAST.CDS.954.